FAK, PYK2, CRK, PAXILLIN

Organism: Bos taurus
Modifications: Phosphate on IGF1R, Phosphate on GRAP

Subunits
Insulin-like growth factor 1 receptor (IGF1R, UniProt Q05688), EC 2.7.10.1. Receptor tyrosine kinase which mediates actions of insulin-like growth factor 1 (IGF1). Binds IGF1 with high affinity and IGF2 and insulin (INS) with a lower affinity. The activated IGF1R is involved in cell growth and survival control. IGF1R is crucial for tumor transformation and survival of malignant cell. Ligand binding activates the receptor kinase, leading to receptor autophosphorylation, and tyrosines phosphorylation of multiple substrates, that function as signaling adapter proteins including, the insulin-receptor substrates (IRS1/2), Shc and 14-3-3 proteins. Phosphorylation of IRSs proteins lead to the activation of two main signaling pathways: the PI3K-AKT/PKB pathway and the Ras-MAPK pathway. The result of activating the MAPK pathway is increased cellular proliferation, whereas activating the PI3K pathway inhibits apoptosis and stimulates protein synthesis. Phosphorylated IRS1 can activate the 85 kDa regulatory subunit of PI3K (PIK3R1), leading to activation of several downstream substrates, including protein AKT/PKB. AKT phosphorylation, in turn, enhances protein synthesis through mTOR activation and triggers the antiapoptotic effects of IGFIR through phosphorylation and inactivation of BAD. In parallel to PI3K-driven signaling, recruitment of Grb2/SOS by phosphorylated IRS1 or Shc leads to recruitment of Ras and activation of the ras-MAPK pathway. In addition to these two main signaling pathways IGF1R signals also through the Janus kinase/signal transducer and activator of transcription pathway (JAK/STAT). Phosphorylation of JAK proteins can lead to phosphorylation/activation of signal transducers and activators of transcription (STAT) proteins. In particular activation of STAT3, may be essential for the transforming activity of IGF1R. The JAK/STAT pathway activates gene transcription and may be responsible for the transforming activity. JNK kinases can also be activated by the IGF1R. IGF1 exerts inhibiting activities on JNK activation via phosphorylation and inhibition of MAP3K5/ASK1, which is able to directly associate with the IGF1R (By similarity). When present in a hybrid receptor with INSR, binds IGF1 (By similarity).
Transforming growth factor beta-1-induced transcript 1 protein (TGFB1I1, UniProt Q3MHZ4). Functions as a molecular adapter coordinating multiple protein-protein interactions at the focal adhesion complex and in the nucleus. Links various intracellular signaling modules to plasma membrane receptors and regulates the Wnt and TGFB signaling pathways. May also regulate SLC6A3 and SLC6A4 targeting to the plasma membrane hence regulating their activity. In the nucleus, functions as a nuclear receptor coactivator regulating glucocorticoid, androgen, mineralocorticoid and progesterone receptor transcriptional activity. May play a role in the processes of cell growth, proliferation, migration, differentiation and senescence. May have a zinc-dependent DNA-binding activity.
GRB2-related adapter protein (GRAP, UniProt A6QLK6). Couples signals from receptor and cytoplasmic tyrosine kinases to the Ras signaling pathway.

Regulation
Phosphatidylinositol 4-phosphate 3-kinase C2 domain-containing subunit gamma activates (+) FAK, PYK2, CRK, PAXILLIN
FAK, PYK2, CRK, PAXILLIN activates (+) Breast cancer anti-estrogen resistance protein 1